MapMan bin: Protein homeostasis > proteolysis > serine-type peptidase activities > S28-class serine carboxypeptidase
Species: Oryza sativa Kitaake
Database: MapMan bin assignment (PLAZA 5.0)
Identifier: 19.4.2.7
Parent bin: Protein homeostasis > proteolysis > serine-type peptidase activities

Genes assigned to this bin (5):
OsKitaake01g338500, OsKitaake06g233100, OsKitaake10g156500, OsKitaake10g156700, OsKitaake11g037600
